Pathway: Sulfur relay system - Halomonas piscis
KEGG pathway hpis04122
Organism: Halomonas piscis (Prokaryotes > Bacteria > other Gammaproteobacteria > Halomonas)
Genes are placed on KEGG's reference pathway by orthology. The organism may not use every step.
Class: Genetic Information Processing > Folding, sorting and degradation

Interactions and regulation (reference wiring, genes placed by orthology):
- Key: -> activation, -| inhibition, => induced expression, =| repressed expression, --- binding, -+- dissociation, ..> indirect effect, -/- lost interaction, ... state change.
- P1P91_04130 [iscS] -> P1P91_06675 [TST]/P1P91_07320 [TST]
- P1P91_04130 [iscS] -> tusA
- tusA -> tusD
- tusD -> tusC; P1P91_08150 [tusE]
- P1P91_08150 [tusE] -> mnmA (binding/association)
- P1P91_04130 [iscS] -> P1P91_10655 [moeB]
- tusB -> tusC

Genes:
- P1P91_04130: aminotransferase class V-fold PLP-dependent enzyme [K04487; EC 2.8.1.7]
- P1P91_06675: rhodanese-like domain-containing protein [K01011; EC 2.8.1.1, 2.8.1.2]
- P1P91_07320: sulfurtransferase [K01011; EC 2.8.1.1, 2.8.1.2]
- tusA (P1P91_10040): sulfurtransferase TusA [K04085; EC 2.8.1.-]
- tusB (P1P91_08145): sulfurtransferase complex subunit TusB [K07237]
- tusC (P1P91_08140): sulfurtransferase complex subunit TusC [K07236]
- tusD (P1P91_08135): sulfurtransferase complex subunit TusD [K07235; EC 2.8.1.-]
- P1P91_08150: TusE/DsrC/DsvC family sulfur relay protein [K11179; EC 2.8.1.-]
- mnmA (P1P91_11115): tRNA 2-thiouridine(34) synthase MnmA [K00566; EC 2.8.1.13]
- moaE (P1P91_07690): molybdopterin synthase catalytic subunit MoaE [K03635; EC 2.8.1.12]
- moaA (P1P91_14150): GTP 3',8-cyclase MoaA [K03639; EC 4.1.99.22]
- P1P91_10655: HesA/MoeB/ThiF family protein [K21029; EC 2.7.7.80]
- moaC (P1P91_07685): cyclic pyranopterin monophosphate synthase MoaC [K03637; EC 4.6.1.17]
- moaB (P1P91_14130): molybdenum cofactor biosynthesis protein B [K03638; EC 2.7.7.75]
- thiS (P1P91_01790): sulfur carrier protein ThiS [K03154]
